Galactose metabolism in Eubacterium oxidoreducens DSM 3217
Subsystem of AGORA2 Eubacterium oxidoreducens DSM 3217, a genome-scale metabolic model of Eubacterium oxidoreducens DSM 3217, version 2.01. It holds 5 reactions and 6 genes.

reaction | equation | compartment | EC | gene rule | PMID
GALU: UTP-Glucose-1-Phosphate Uridylyltransferase | D-Glucose 1-phosphate + proton + UTP ⇌ Diphosphate + UDPglucose | cytosol | 2.7.7.9 | BLS20_RS06525 | -
UDPG4E: UDPglucose 4-Epimerase | UDPglucose ⇌ UDP-D-galactose(2-) | cytosol | 5.1.3.2 | BLS20_RS03885 | -
GALT: Galactose-1-Phosphate Uridylyltransferase | D-galactopyranose 1-phosphate + proton + UTP ⇌ Diphosphate + UDP-D-galactose(2-) | cytosol | 2.7.7.10, 2.7.7.64 | BLS20_RS11910 | -
LACZ: b-galactosidase | Water + Lactose → D-Galactose + D-glucose | cytosol | 3.2.1.23 | BLS20_RS00385 or BLS20_RS04885 | -
GALK: Galactokinase | ATP + D-Galactose → ADP + D-galactopyranose 1-phosphate + proton | cytosol | 2.7.1.6 | BLS20_RS11915 | -

Genes: BLS20_RS11915, BLS20_RS11910, BLS20_RS06525, BLS20_RS00385, BLS20_RS04885, BLS20_RS03885